Regulon: ONIVA09G15800 targets
Species: Oryza nivara
Database: PlantRegMap
Method: promoter scan with the factor's binding motif, no further support

Genes with the motif in their promoter (288):
ONIVA07G14880, ONIVA03G23670, ONIVA11G04480, ONIVA10G16870, ONIVA03G06670, ONIVA04G07470, ONIVA06G17710, ONIVA01G31620, ONIVA09G05530, ONIVA07G00680, ONIVA09G00200, ONIVA01G11580, ONIVA03G27760, ONIVA02G40530, ONIVA08G25800, ONIVA04G07970, ONIVA01G26470, ONIVA10G11830, ONIVA01G39450, ONIVA10G02290, ONIVA01G06600, ONIVA11G02120, ONIVA02G34930, ONIVA03G41660, ONIVA05G03820,
ONIVA02G27540, ONIVA06G17850, ONIVA05G26620, ONIVA03G07180, ONIVA03G36740, ONIVA10G06380, ONIVA07G12090, ONIVA12G07420, ONIVA02G15740, ONIVA04G16920, ONIVA09G00800, ONIVA09G19710, ONIVA06G01190, ONIVA02G04910, ONIVA10G02240, ONIVA02G36320, ONIVA08G07790, ONIVA07G04260, ONIVA01G16190, ONIVA03G03170, ONIVA05G20890, ONIVA05G06080, ONIVA11G10400, ONIVA07G09040, ONIVA04G01140,
ONIVA01G04160, ONIVA02G14720, ONIVA11G09260, ONIVA07G19670, ONIVA06G02430, ONIVA05G02720, ONIVA02G21780, ONIVA12G00910, ONIVA03G36860, ONIVA08G01320, ONIVA12G16060, ONIVA01G31610, ONIVA05G03140, ONIVA01G42530, ONIVA12G00640, ONIVA10G21600, ONIVA01G11750, ONIVA10G14960, ONIVA03G04140, ONIVA06G15100, ONIVA10G01180, ONIVA03G18960, ONIVA11G19620, ONIVA10G00680, ONIVA03G20780,
ONIVA01G20790, ONIVA04G29110, ONIVA03G26360, ONIVA02G11760, ONIVA11G03950, ONIVA03G07880, ONIVA03G19760, ONIVA10G13130, ONIVA12G00300, ONIVA10G16410, ONIVA06G01810, ONIVA03G37600, ONIVA10G07000, ONIVA07G12150, ONIVA11G00240, ONIVA04G08100, ONIVA01G51810, ONIVA06G31230, ONIVA05G16230, ONIVA07G26710, ONIVA01G29660, ONIVA04G17760, ONIVA02G29360, ONIVA06G11490, ONIVA02G02160,
ONIVA05G06070, ONIVA02G11360, EPlONIG00000000159, EPlONIG00000000175, ONIVA08G01330, ONIVA05G26080, ONIVA01G41710, ONIVA01G47200, ONIVA03G01640, ONIVA10G17340, ONIVA04G10000, ONIVA07G11620, ONIVA06G07300, ONIVA03G18930, ONIVA04G02880, ONIVA04G22210, ONIVA01G37030, ONIVA05G28790, EPlONIG00000000792, ONIVA08G00110, ONIVA02G13150, ONIVA08G05970, ONIVA10G18560, ONIVA06G20680, EPlONIG00000000156,
ONIVA07G07940, ONIVA10G13450, ONIVA07G01870, ONIVA01G45890, ONIVA01G22310, ONIVA08G05410, ONIVA06G16330, EPlONIG00000000130, ONIVA06G16340, ONIVA01G16990, ONIVA03G02220, ONIVA06G27980, ONIVA02G24780, ONIVA01G27120, ONIVA02G35060, ONIVA03G15780, ONIVA06G17480, ONIVA05G30290, ONIVA10G14400, ONIVA06G13190, ONIVA01G38030, ONIVA01G14770, ONIVA01G18530, ONIVA05G08310, ONIVA03G29790,
ONIVA11G00180, ONIVA03G17640, ONIVA01G02430, ONIVA01G08200, ONIVA05G11620, ONIVA06G09280, ONIVA06G12480, ONIVA04G05740, ONIVA10G16310, ONIVA03G30160, ONIVA01G37700, ONIVA03G37260, ONIVA02G07630, ONIVA05G27390, ONIVA09G17460, ONIVA01G38700, ONIVA03G29080, ONIVA09G08680, ONIVA01G03720, ONIVA07G16310, ONIVA07G17800, ONIVA08G26910, ONIVA03G11760, ONIVA08G13650, ONIVA01G44440,
ONIVA05G22400, ONIVA10G12570, ONIVA02G01170, ONIVA10G06630, ONIVA01G23430, ONIVA08G02980, ONIVA07G03630, ONIVA06G28600, ONIVA04G11590, ONIVA10G14690, ONIVA10G00190, ONIVA04G29910, ONIVA01G50240, EPlONIG00000001026, ONIVA11G03470, ONIVA05G03400, ONIVA02G06350, ONIVA06G04980, ONIVA08G09480, ONIVA08G24050, ONIVA01G04150, ONIVA05G18590, ONIVA08G05120, ONIVA06G24860, ONIVA04G04150,
ONIVA01G04860, ONIVA04G24250, ONIVA08G12910, ONIVA11G04890, ONIVA09G09740, ONIVA01G01340, ONIVA08G23320, ONIVA03G11750, ONIVA04G21640, ONIVA03G34890, ONIVA06G20670, ONIVA06G09380, EPlONIG00000000072, ONIVA05G03170, ONIVA12G01260, ONIVA03G21970, ONIVA07G14650, ONIVA02G13370, ONIVA02G03530, ONIVA01G09020, ONIVA03G40710, ONIVA08G09030, ONIVA03G19340, ONIVA03G41850, ONIVA10G17380,
ONIVA07G16460, ONIVA02G08570, ONIVA05G05630, ONIVA06G00290, ONIVA09G16840, ONIVA03G30150, ONIVA09G16830, ONIVA11G10980, ONIVA04G05000, ONIVA01G05850, ONIVA05G26660, ONIVA06G07710, ONIVA08G01060, ONIVA05G18290, ONIVA07G19080, ONIVA05G12250, ONIVA07G07260, ONIVA04G08780, ONIVA08G10700, ONIVA05G14390, ONIVA01G41740, ONIVA12G10240, ONIVA02G25010, ONIVA12G11030, ONIVA07G21200,
ONIVA06G12400, EPlONIG00000001937, ONIVA01G37660, ONIVA03G02960, ONIVA03G31230, ONIVA12G15970, ONIVA02G40840, ONIVA09G03460, ONIVA04G04240, ONIVA01G26020, ONIVA05G10920, ONIVA03G29130, ONIVA10G13700, ONIVA01G15200, ONIVA08G26370, EPlONIG00000001930, ONIVA06G01740, ONIVA12G01220, ONIVA10G17630, ONIVA12G11500, ONIVA11G08250, ONIVA03G12170, ONIVA01G30760, EPlONIG00000000894, ONIVA06G16580,
ONIVA10G13690, ONIVA07G10360, ONIVA08G18910, ONIVA03G21280, ONIVA11G15910, ONIVA02G15240, ONIVA12G18920, ONIVA08G07140, ONIVA09G09110, ONIVA04G14640, ONIVA01G21070, ONIVA04G25920, ONIVA01G51240
